UMP biosynthesis via salvage pathway in Corynespora cassiicola Philippines

Class: Pyrimidine metabolism. Proteins placed by automatic annotation (unreviewed entries).

Sub-pathway: UMP from uridine
Step 1 of 1: uridine/cytidine kinase (EC 2.7.1.48). Genes: BS50DRAFT_603976 (A0A2T2N8X4)
  cytidine + ATP = CMP + ADP + H(+) [RHEA:24674]
  uridine + ATP = UMP + ADP + H(+) [RHEA:16825]
